Protoheme biosynthesis in Saccharopolyspora rhizosphaerae

Class: Porphyrin-containing compound metabolism. Proteins placed by automatic annotation (unreviewed entries).

Member: coproporphyrinogen III oxidase (coproporphyrin-forming) (EC 1.3.3.15). Genes: hemG (EIL87_18885, A0A3R8VCK9)
  coproporphyrinogen III + 3 O2 = coproporphyrin III + 3 H2O2 [RHEA:43436]
Member: coproporphyrin ferrochelatase (EC 4.99.1.9). Genes: cpfC (EIL87_00910, A0A426K5S3)
  Fe-coproporphyrin III + 2 H(+) = coproporphyrin III + Fe(2+) [RHEA:49572]
